Organism: Sulfuritalea hydrogenivorans sk43H. Proteins placed by automatic annotation (unreviewed entries).

Sub-pathway: GDP-L-fucose from GDP-alpha-D-mannose
Step 2 of 2: GDP-L-fucose synthase (EC 1.1.1.271). Genes: fcl (SUTH_03388, W0SMW5)
  GDP-beta-L-fucose + NADP(+) = GDP-4-dehydro-alpha-D-rhamnose + NADPH + H(+) [RHEA:18885]

Pathway: GDP-L-fucose biosynthesis via de novo pathway (nucleotide-sugar biosynthesis) in Sulfuritalea hydrogenivorans sk43H.
